Phospholipid biosynthesis in Desulforapulum autotrophicum HRM2

Genome GCF_000020365.1 (Thermodesulfobacteriota); 6 of 8 orthologous groups present.

- PlsB, Glycerol-3-phosphate O-acyltransferase (COG2937; EC 2.3.1.15): HRM2_RS05250 (WP_015902966.1, 825 aa), HRM2_RS12285 (WP_015904330.1, 904 aa)
  sn-glycerol 3-phosphate + an acyl-CoA = a 1-acyl-sn-glycero-3-phosphate + CoA
- PlsC, 1-acyl-sn-glycerol-3-phosphate acyltransferase (COG0204; EC 2.3.1.51): HRM2_RS10690 (WP_015904028.1, 181 aa), HRM2_RS11060 (WP_232364252.1, 183 aa), HRM2_RS12355 (WP_015904344.1, 737 aa), HRM2_RS15755 (WP_015905034.1, 307 aa), HRM2_RS16080 (WP_015905098.1, 246 aa)
  a 1-acyl-sn-glycero-3-phosphate + an acyl-CoA = a 1,2-diacyl-sn-glycero-3-phosphate + CoA
- Cls, Phosphatidylserine/phosphatidylglycerophosphate/cardiolipin synthase (COG1502; EC 2.7.8.8): HRM2_RS01900 (WP_012662752.1, 978 aa), HRM2_RS02980 (WP_012662976.1, 482 aa)
  a CDP-1,2-diacyl-sn-glycerol + L-serine = a 1,2-diacyl-sn-glycero-3-phospho-L-serine + CMP + H(+)
- Psd, Phosphatidylserine decarboxylase (COG0688; EC 4.1.1.65): HRM2_RS00920 (WP_012662561.1, 345 aa), HRM2_RS14995 (WP_015904883.1, 223 aa), HRM2_RS22210 (WP_015906274.1, 350 aa)
  a 1,2-diacyl-sn-glycero-3-phospho-L-serine + H(+) = a 1,2-diacyl-sn-glycero-3-phosphoethanolamine + CO2
- PgsA, Phosphatidylglycerophosphate synthase (COG0558; EC 2.7.8.5): HRM2_RS13610 (WP_232364027.1, 210 aa), HRM2_RS22395 (WP_015906311.1, 427 aa)
  a CDP-1,2-diacyl-sn-glycerol + sn-glycerol 3-phosphate = a 1,2-diacyl-sn-glycero-3-phospho-(1'-sn-glycero-3'-phosphate) + CMP + H(+)
- PgpA, Phosphatidylglycerophosphatase A (COG1267; EC 3.1.3.27): HRM2_RS13545 (WP_015904590.1, 149 aa)
  a 1,2-diacyl-sn-glycero-3-phospho-(1'-sn-glycero-3'-phosphate) + H2O = a 1,2-diacyl-sn-glycero-3-phospho-(1'-sn-glycerol) + phosphate
Not found in this genome: CdsA (COG0575), PgpB (COG0671)
